Folate biosynthesis in Chromohalobacter salexigens DSM 3043

Genome GCF_000055785.1 (Gammaproteobacteria); 8 of 9 orthologous groups present.

- FolE, GTP cyclohydrolase I (COG0302; EC 3.5.4.16): CSAL_RS11670 (WP_011507590.1, 184 aa)
  GTP + H2O = 7,8-dihydroneopterin 3'-triphosphate + formate + H(+)
- FolE2, GTP cyclohydrolase II (COG1469; EC 3.5.4.16): CSAL_RS00960 (WP_011505501.1, 304 aa)
  GTP + H2O = 7,8-dihydroneopterin 3'-triphosphate + formate + H(+)
- NIF3, GTP cyclohydrolase II (COG0327; EC 3.5.4.16): CSAL_RS11255 (WP_011507507.1, 251 aa)
  GTP + H2O = 7,8-dihydroneopterin 3'-triphosphate + formate + H(+)
- FolB, Dihydroneopterin aldolase (COG1539; EC 4.1.2.25): CSAL_RS04980 (WP_011506274.1, 117 aa), CSAL_RS11665 (WP_011507589.1, 132 aa)
  7,8-dihydroneopterin = 6-hydroxymethyl-7,8-dihydropterin + glycolaldehyde
- FolK, 7,8-dihydro-6-hydroxymethylpterin-pyrophosphokinase (COG0801; EC 2.7.6.3): CSAL_RS04975 (WP_011506273.1, 172 aa), CSAL_RS15515 (WP_011508354.1, 163 aa)
  6-hydroxymethyl-7,8-dihydropterin + ATP = (7,8-dihydropterin-6-yl)methyl diphosphate + AMP + H(+)
- FolP, Dihydropteroate synthase (COG0294; EC 2.5.1.15): CSAL_RS15605 (WP_128691676.1, 263 aa)
  (7,8-dihydropterin-6-yl)methyl diphosphate + 4-aminobenzoate = 7,8-dihydropteroate + diphosphate
- FolC, Folylpolyglutamate synthase/Dihydrofolate synthase (COG0285; EC 6.3.2.12;EC 6.3.2.17): CSAL_RS06430 (WP_011506565.1, 437 aa)
  7,8-dihydropteroate + L-glutamate + ATP = 7,8-dihydrofolate + ADP + phosphate + H(+); (6S)-5,6,7,8-tetrahydrofolyl-(gamma-L-Glu)(n) + L-glutamate + ATP = (6S)-5,6,7,8-tetrahydrofolyl-(gamma-L-Glu)(n+1) + ADP + phosphate + H(+)
- FolA, Dihydrofolate reductase (COG0262; EC 1.5.1.3): CSAL_RS13025 (WP_011507864.1, 195 aa)
  (6S)-5,6,7,8-tetrahydrofolate + NADP(+) = 7,8-dihydrofolate + NADPH + H(+)
Not found in this genome: PhoA (COG1785)
